Exchange and demand reactions in uncultured Selenomonadales bacterium RUG048 (metagenomic species pangenome msp_1024)
Subsystem of Gut microbiome atlas model msp_1024, a genome-scale metabolic model of uncultured Selenomonadales bacterium RUG048 (metagenomic species pangenome msp_1024). It holds 135 reactions.

Boundary reactions, boundary, both ways: Cl-; Cu2+; Mg; Ca2+; H2O; H2; Fe2+; fe3; L-Alanine; L-Arginine; L-Asparagine; L-Aspartate; L-Cysteine; L-Glutamate; L-Glutamine; L-Histidine; L-Isoleucine; L-Leucine; L-Lysine; L-Methionine; L-Phenylalanine; L-Threonine; L-Tryptophan; L-Tyrosine; L-Valine; Glycine; L-Proline; Mn2+; Co2+; Folate; H+; Zn2+; L-Serine.

Boundary reactions, boundary, closed by default: Sulfate; Nitrite; O2; H2S; Amylotriose; BIOT; Cytidine; D-Alanine; Deoxyguanosine; Deoxyinosine; Deoxyuridine; D-Serine; Glycerol; GSH; Guanine; Homocysteine; L-Inositol; Ornithine; PPi; XAN; 5'-Deoxyadenosine; BET; Calomide; Carnosine; Cbl; Cys-Gly; Glycolaldehyde; Maltohexaose; Methanol; N-Acetyl-D-glucosamine; PM; Putrescine; Salicin; Sorbitol; Spermidine; Taurine; Thiamin; TRHL; Ursin; Oxidized glutathione; Adenine; Nicotinamide; 4-Hydroxybenzoate; D-Glutamate; N-Acetyl-D-mannosamine; Siroheme; Pimelate; Menaquinone 7; 2-Demethylmenaquinone 8; Menaquinone 8; Ubiquinone-8; ABEE; Neu5Ac; Nicotinamide ribonucleotide; 1,2-Diacyl-sn-glycerol dioctadecanoyl; Oxalate; L-Fucose; Amylose; Melitose; H2O2; Sulfite.

Boundary reactions, boundary, leaves the system: NH3; Biomass; Butyrate; D-Lactate; Formate; L-Lactate; CO2; Acetate; Succinate; (S,S)-2,3-Butanediol; Acetaldehyde; Choline; Acetoacetate; Formaldehyde; Fumarate; indol; Isovaleric acid.

Boundary reactions, boundary, enters the system: Phosphate; D-Glucose; Adenosine; AMP; Deoxyadenosine; Deoxycytidine; D-Ribose; Heme; HYXN; Inosine; LACT; Maltose; Niacin; Pyridoxal; Riboflavin; Sucrose; Uracil; Uridine; Nitrate; PAN; D-Fructose; beta D-Galactose; Starch; N2.